EMBL GEMs Flavobacterium suncheonense GH29 5 DSM 17707: genome-scale metabolic model of Flavobacterium suncheonense GH29 5 DSM 17707
Built automatically with CarveMe from the RefSeq genome (Machado et al. 2018, PMID 30192979).

The model has 1261 reactions, 959 metabolites and 460 genes. Metabolites by compartment: cytosol 693, periplasm 137, extracellular space 129.
The model file names no subsystems; reactions are grouped by the subsystem or pathway that their identifiers have in BiGG, VMH, KEGG or MetaCyc, so a group may be only a fragment of its pathway.

Subsystems (reactions, genes):
- Exchange and demand reactions: 127, 0
- Cell Envelope Biosynthesis: 109, 32
- Cofactor and Prosthetic Group Biosynthesis: 102, 82
- Nucleotide Salvage Pathway: 87, 40
- Glycerophospholipid metabolism: 78, 10
- Transport, Inner Membrane: 76, 15
- Transport, Outer Membrane Porin: 56, 3
- Membrane Lipid Metabolism: 42, 24
- Transport: 36, 14
- Transport, extracellular: 29, 10
- Alternate Carbon Metabolism: 28, 25
- Murein Recycling: 25, 14
- Purine and Pyrimidine Biosynthesis: 23, 22
- Transport, Outer Membrane: 21, 6
- Inorganic Ion Transport and Metabolism: 20, 11
- Methionine Metabolism: 19, 14
- Lipopolysaccharide Biosynthesis / Recycling: 17, 14
- Lysine metabolism: 16, 9
- Glycolysis / Gluconeogenesis: 16, 17
- Reactions with no subsystem: 16, 11
- Folate Metabolism: 14, 6
- Citric Acid Cycle: 13, 15
- Fatty acid synthesis: 13, 7
- Tyrosine, Tryptophan, and Phenylalanine Metabolism: 13, 9
- Arginine and proline metabolism: 12, 10
- Amino acids and related molecules: 12, 6
- Valine, leucine, and isoleucine metabolism: 10, 6
- Threonine and Lysine Metabolism: 10, 9
- Cysteine Metabolism: 9, 13
- Aromatic Compound degradation: 9, 2
- Membrane Metabolism: 9, 0
- Alanine and Aspartate Metabolism: 8, 9
- Glycine and Serine Metabolism: 8, 9
- Murein Biosynthesis: 8, 6
- 4 hydroxyphenylacetate catabolism: 7, 1
- Lipids: 7, 7
- Oxidative Phosphorylation: 7, 9
- Pentose phosphate pathway: 7, 7
- Pyruvate metabolism: 6, 4
- Histidine metabolism: 6, 5
- Nitrogen metabolism: 6, 3
- Glutamate metabolism: 6, 8
- NAD Metabolism: 6, 5
- Tyrosine metabolism: 5, 4
- Lysine biosynthesis: 4, 3
- Nucleotide Metabolism: 4, 5
- Methylglyoxal Metabolism: 4, 4
- Pyrimidine metabolism: 4, 4
- Aromatic Compounds Degradation, B Ketoadipate pathway: 4, 1
- Valine, leucine and isoleucine degradation: 4, 2
- Fatty Acid Metabolism: 4, 0
- Anaplerotic Reactions: 4, 5
- Riboflavin metabolism: 3, 3
- Nucleotides and nucleic acids: 3, 3
- TCA cycle: 3, 4
- Purine metabolism: 3, 2
- Sterol Biosynthesis: 3, 1
- Glycine, serine, alanine, and threonine metabolism: 3, 2
- Mannan Metabolism: 3, 1
- PHAs Metabolism: 2, 1
- Fatty Acid Degradation: 2, 3
- Vitamins and Cofactor Biosynthesis: 2, 2
- Propanoate metabolism: 2, 4
- Amino Acid Metabolism: 2, 2
- Redox Metabolism: 2, 2
- Energy Metabolism: 2, 1
- Central Metabolism: 2, 5
- Galactose metabolism: 2, 0
- Glyoxylate and dicarboxylate metabolism: 2, 2
- Biomass and maintenance functions: 2, 3
- Gluconeogenesis: 2, 1
- Respiration: 2, 2
- Pentose and glucuronate interconversions: 2, 1
- Ubiquinone and other terpenoid-quinone biosynthesis: 1, 1
- Aminosugars metabolism: 1, 0
- Nucleotides: 1, 1
- IMP Biosynthesis: 1, 2
- Glycerolipid metabolism: 1, 1
- Urea cycle/amino group metabolism: 1, 1
- Other Amino Acid Metabolism: 1, 1
- Folate biosynthesis: 1, 1
- UTP/CTP de novo Synthesis: 1, 1
- Tetrahydrobiopterin: 1, 0
- Carbohydrates and related molecules: 1, 0
- Glyoxylate Metabolism: 1, 0
- Butanoate metabolism: 1, 3
- Terpenoid backbone biosynthesis: 1, 1
- Fatty acid elongation: 1, 2
- Respiratory chain: 1, 0
- Other: 1, 0
- Nitrite metabolism: 1, 1
- Homogentisate Pathway: 1, 1
- Vitamin B6 metabolism: 1, 1
- Pyridoxine Metabolism: 1, 1
- Alanine, aspartate and glutamate metabolism: 1, 0
- Lipopolysaccharide biosynthesis: 1, 1
- Cofactor and Prosthetic Group Metabolism: 1, 5
- ATP-driven transport: 1, 0
- UREA CYCLE: 1, 0

Biomass reaction Biomass reaction: 0.000215957 10-Formyltetrahydrofolate + 0.497466 L-Alanine + 0.000215957 S-Adenosyl-L-methionine + 0.286451 L-Arginine + 0.233442 L-Asparagine + 0.233442 L-Aspartate + 52.4155 ATP + 0.00504062 Calcium + 0.00504062 Chloride + 0.000557809 Coenzyme A + 9.68419e-05 Co2+ + 0.129292 CTP + 0.000686609 Cu2+ + 0.0886878 L-Cysteine + 0.0253397 DATP + 0.0261638 DCTP + 0.0261638 DGTP + 0.0253397 DTTP + 0.000215957 Flavin adenine dinucleotide oxidized + 0.00650293 Fe2+ + 0.00756142 Fe3+ + 0.254849 L-Glutamine + 0.254849 L-Glutamate + 0.59329 Glycine + 0.208303 GTP + 47.0666 H2O + 0.0917461 L-Histidine + 0.281354 L-Isoleucine + 0.189029 Potassium + 0.436303 L-Leucine + 0.332324 L-Lysine + 0.148832 L-Methionine + 0.00840103 Magnesium + 0.000215957 5,10-Methylenetetrahydrofolate + 0.000669178 Mn2+ + 9.68419e-05 Menaquinol 8 + 0.00177318 Nicotinamide adenine dinucleotide + 0.000432883 Nicotinamide adenine dinucleotide phosphate + 0.179414 L-Phenylalanine + 0.214074 L-Proline + 0.000215957 Pyridoxal 5'-phosphate + 0.000215957 Riboflavin + 0.208977 L-Serine + 0.004201 Sulfate + 0.000215957 5,6,7,8-Tetrahydrofolate + 0.000215957 Thiamine diphosphate + 0.245675 L-Threonine + 0.0550478 L-Tryptophan + 0.133541 L-Tyrosine + 0.0968419 Undecaprenyl-diphospho-N-acetylmuramoyl-(N-acetylglucosamine)-L-ala-D-glu-meso-2,6-diaminopimeloyl-D-ala-D-ala + 0.139553 UTP + 0.409798 L-Valine + 0.000330231 Zinc => 52.2462 ADP + 52.2462 H+ + 52.242 Phosphate + 0.749462 Diphosphate